A KEGG organism pathway
Organism: Alkalimarinus alittae (Prokaryotes > Bacteria > other Gammaproteobacteria > Alkalimarinus)
Genes are placed on KEGG's reference pathway by orthology. The organism may not use every step.

[Reaction sequence 1]
1. D-Glucose 1-phosphate => dTDP-glucose. dTTP + D-Glucose 1-phosphate <=> Diphosphate + dTDP-glucose (R02328, EC 2.7.7.24). Catalysed by glucose-1-phosphate thymidylyltransferase: rfbA (NKI27_13835).
2. dTDP-glucose => dTDP-4-oxo-6-deoxy-D-glucose. dTDP-glucose <=> dTDP-4-oxo-6-deoxy-D-glucose + H2O (R06513, EC 4.2.1.46). Catalysed by dTDP-glucose 4,6-dehydratase: rfbB (NKI27_13840).
3. dTDP-4-oxo-6-deoxy-D-glucose <=> dTDP-4-dehydro-beta-L-rhamnose (R06514, EC 5.1.3.13). Catalysed by dTDP-4-dehydrorhamnose 3,5-epimerase: rfbC (NKI27_13830).
4. dTDP-4-dehydro-beta-L-rhamnose => dTDP-L-rhamnose. dTDP-L-rhamnose + NADP+ <=> dTDP-4-dehydro-beta-L-rhamnose + NADPH + H+ (R02777, EC 1.1.1.133). Catalysed by dTDP-4-dehydrorhamnose reductase: NKI27_13695, rfbD (NKI27_13825).

[Further reactions]
* D-Glucose 1-phosphate <=> D-Glucose 6-phosphate (R08639, EC 5.4.2.2). Catalysed by phosphoglucomutase: pgm (NKI27_18495); phosphomannomutase / phosphoglucomutase: NKI27_16940.

[Compounds on the reference map, across all species]
D-Glucose; D-Glucose 6-phosphate; D-Glucose 1-phosphate; myo-Inositol; Streptomycin; dTDP-4-dehydro-beta-L-rhamnose; 2,4,6/3,5-Pentahydroxycyclohexanone; dTDP-glucose; Streptidine 6-phosphate; Streptomycin 6-phosphate; 1-Amino-1-deoxy-scyllo-inositol; Dihydrostreptomycin 6-phosphate; 1-Amino-1-deoxy-scyllo-inositol 4-phosphate; 1-Guanidino-1-deoxy-scyllo-inositol 4-phosphate; 1D-1-Guanidino-3-amino-1,3-dideoxy-scyllo-inositol; dTDP-L-rhamnose; dTDP-L-dihydrostreptose; 1D-myo-Inositol 3-phosphate; 1-Guanidino-1-deoxy-scyllo-inositol; 1D-1-Guanidino-1-deoxy-3-dehydro-scyllo-inositol; O-(1->4)-alpha-L-Dihydrostreptosyl-streptidine 6-phosphate; NDP-N-methyl-L-glucosamine; N1-Amidinostreptamine 6-phosphate; dTDP-4-oxo-6-deoxy-D-glucose

This pathway is Streptomycin biosynthesis - Alkalimarinus alittae.
KEGG pathway alkm00521
Class: Metabolism > Biosynthesis of other secondary metabolites

Streptomycin is an aminocyclitol-aminoglycoside antibiotic produced by Streptomyces griseus. Streptomycin consists of aminocyclitol (streptidine), 6-deoxyhexose (streptose), and N-methyl-L-glucosamine moieties, which are formed by independent biosynthetic pathways. All of the moieties are derived from D-glucose. The streptidine moiety is synthesized via myo-inositol, which is then oxidized at C-1 and transaminated to give scyllo-inosamine. After phosphorylation, the compound is transamidinated by arginine. The same procedure is repeated at the C-3 position. The streptose moiety is made from D-glucose via a dTDP-glucose pathway. The exact biosynthetic route for the N-methyl-L-glucosamine moiety is unknown, though the biosynthetic gene cluster have been proposed.

[Modules complete in this genome]
* dTDP-L-Rha biosynthesis, Glc-1P => dTDP-L-Rha (M00793)

[Related pathways]
* Polyketide sugar unit biosynthesis
